L-asparagine biosynthesis in Glareola pratincola

Class: Amino-acid biosynthesis. Proteins placed by automatic annotation (unreviewed entries).

Sub-pathway: L-asparagine from L-aspartate (L-Gln route)
Step 1 of 1: asparagine synthase (glutamine-hydrolyzing) (EC 6.3.5.4). Genes: Asns (GLAPRA_R04150, A0A7L4M515)
  L-aspartate + L-glutamine + ATP + H2O = L-asparagine + L-glutamate + AMP + diphosphate + H(+) [RHEA:12228]
